Organism: Fragaria vesca
Source: MapMan bin assignment (PLAZA 5.0)

Genes assigned to this bin (1):
- FvH4_4g11890

MapMan bin: Protein translocation > mitochondrion > outer mitochondrion membrane TOM translocation system > component Tom40
Identifier: 23.2.1.6
Parent bin: Protein translocation > mitochondrion > outer mitochondrion membrane TOM translocation system
